KBase model GCF_001660045.1: Lysine biosynthesis
Organism: Streptomyces parvulus
8 reactions and 4 genes.
The model file names no subsystems; reactions are grouped by the subsystem or pathway that their identifiers have in BiGG, VMH, KEGG or MetaCyc, so a group may be only a fragment of its pathway.

1. rxn03012, EC 3.5.99.-
   L-2-Amino-6-oxopimelate => H2O + H+ + tetrahydrodipicolinate  (cytosol)

2. Succinyl-CoA:2,3,4,5-tetrahydropyridine-2,6-dicarboxylate N-succinyltransferase, EC 2.3.1.117
   CoA + N-Succinyl-L-2-amino-6-oxopimelate => H2O + Succinyl-CoA + tetrahydrodipicolinate  (cytosol)
   Genes: dapD [Spa2297_RS07710]

3. N-Succinyl-LL-2,6-diaminoheptanedioate amidohydrolase, EC 3.5.1.18
   H2O + N-Succinyl-L-2,6-diaminopimelate <=> Succinate + LL-2,6-Diaminopimelate  (cytosol)
   Genes: dapE [Spa2297_RS21665]

4. LL-2,6-Diaminoheptanedioate 2-epimerase, EC 5.1.1.7
   LL-2,6-Diaminopimelate <=> meso-2,6-Diaminopimelate  (cytosol)
   Genes: dapF [Spa2297_RS24520]

5. meso-2,6-diaminoheptanedioate carboxy-lyase (L-lysine-forming), EC 4.1.1.20
   H+ + meso-2,6-Diaminopimelate => CO2 + L-Lysine  (cytosol)
   Genes: lysA [Spa2297_RS22595] and lysA [Spa2297_RS14130]

6. UDP-N-acetylmuramoyl-L-alanyl-D-glutamate:(L)-meso-2,6-diaminoheptanedioate gamma-ligase (ADP-forming), EC 6.3.2.13
   ATP + meso-2,6-Diaminopimelate + UDP-N-acetylmuramoyl-L-alanyl-D-glutamate => ADP + Phosphate + H+ + UDP-N-acetylmuramoyl-L-alanyl-D-gamma-glutamyl-meso-2-6-diaminopimelate  (cytosol)

7. UDP-N-acetylmuramoyl-L-alanyl-D-glutamyl-meso-2,6-diaminoheptanedioate:D-alanyl-D-alanine ligase(ADP-forming), EC 6.3.2.10, 6.3.2.15
   ATP + Ala-Ala + UDP-N-acetylmuramoyl-L-alanyl-D-gamma-glutamyl-meso-2-6-diaminopimelate => ADP + Phosphate + H+ + UDP-N-acetylmuramoyl-L-alanyl-D-glutamyl-6-carboxy-L-lysyl-D-alanyl- D-alanine  (cytosol)

8. 2,3,4,5-Tetrahydrodipicolinate:NADP+ oxidoreductase, EC 1.3.1.26
   NADPH + H+ + Dihydrodipicolinate => NADP + tetrahydrodipicolinate  (cytosol)